L-homocysteine biosynthesis in Fusarium acutatum

Class: Amino-acid biosynthesis. Proteins placed by automatic annotation (unreviewed entries).

Sub-pathway: L-homocysteine from S-adenosyl-L-homocysteine
Step 1 of 1: adenosylhomocysteinase (EC 3.13.2.1). Genes: FACUT_8383 (A0A8H4NP96)
  S-adenosyl-L-homocysteine + H2O = L-homocysteine + adenosine [RHEA:21708]
